MapMan bin: Chromatin organisation > post-translational histone modification > PRC1 bifunctional histone ubiquitination and methylation reader complex > core components > LHP1-regulatory component ELP1
Species: Solanum lycopersicum
Database: MapMan bin assignment (PLAZA 5.0)
Identifier: 12.3.6.1.5
Parent bin: Chromatin organisation > post-translational histone modification > PRC1 bifunctional histone ubiquitination and methylation reader complex > core components

Genes assigned to this bin (1):
- Solyc03g114690.4
